DNA replication in Fusarium phyllophilum

Class: Genetic information processing. Proteins placed by automatic annotation (unreviewed entries).

Member: ribonucleoside-diphosphate reductase (EC 1.17.4.1). Genes: FPHYL_8430 (A0A8H5JIC2)
  a 2'-deoxyribonucleoside 5'-diphosphate + [thioredoxin]-disulfide + H2O = a ribonucleoside 5'-diphosphate + [thioredoxin]-dithiol [RHEA:23252]
